Organism: Sus scrofa

Inferred computationally, by protein orthology, from the curated human pathway; names of forms and residue numbers follow that pathway's proteins.

Steps (the source gives no order; links and order are inferred where one step's product is used by another):

Reaction 1: PM20D1 transforms oleoyl-phe from oleate and phe
L-Phe + OLEA -> H2O + oleoyl-Phe
Takes place in: extracellular region
Enzyme or catalyst: LOC100519130, hydrolase activity, acting on carbon-nitrogen (but not peptide) bonds, in linear amides (EC 3.5.1)
Where:
  L-Phe = L-phenylalanine zwitterion
  OLEA = oleate
  oleoyl-Phe = N-oleoyl-L-phenylalaninate
References, PMID: 27374330
Followed by: step 2

Reaction 2: PM20D1 hydrolyzes oleoyl-phe
H2O + oleoyl-Phe -> L-Phe + OLEA
Takes place in: extracellular region
Enzyme or catalyst: LOC100519130, hydrolase activity, acting on carbon-nitrogen (but not peptide) bonds, in linear amides (EC 3.5.1)
References, PMID: 27374330
Followed by: step 1

Genes (1): LOC100519130

Pathway: Oleoyl-phe metabolism
Reactome R-SSC-9673163; GO: adaptive thermogenesis (GO:1990845)

Part of: Mitochondrial Uncoupling

References, PMID: 27374330